Monobactam biosynthesis - Methylorubrum populi
KEGG pathway mpo00261
Organism: Methylorubrum populi (Prokaryotes > Bacteria > Alphaproteobacteria > Methylorubrum)
Derived from the reference map by orthology, which does not show that the pathway is active here.
Class: Metabolism > Biosynthesis of other secondary metabolites

Reactions
* L-Aspartate => 4-Phospho-L-aspartate. ATP + L-Aspartate <=> ADP + 4-Phospho-L-aspartate (R00480, EC 2.7.2.4). Catalysed by aspartate kinase: Mpop_0896.
* Sulfate => Adenylyl sulfate. ATP + Sulfate <=> Diphosphate + Adenylyl sulfate (R00529, EC 2.7.7.4). Catalysed by sulfate adenylyltransferase subunit 1: Mpop_2190; sulfate adenylyltransferase subunit 2: Mpop_2191.
* Pyruvate + L-Aspartate 4-semialdehyde => (2S,4S)-4-Hydroxy-2,3,4,5-tetrahydrodipicolinate. L-Aspartate 4-semialdehyde + Pyruvate <=> (2S,4S)-4-Hydroxy-2,3,4,5-tetrahydrodipicolinate + H2O (R10147, EC 4.3.3.7). Catalysed by 4-hydroxy-tetrahydrodipicolinate synthase: Mpop_3387.
* (2S,4S)-4-Hydroxy-2,3,4,5-tetrahydrodipicolinate => 2,3,4,5-Tetrahydrodipicolinate. 2,3,4,5-Tetrahydrodipicolinate + NAD+ + H2O <=> (2S,4S)-4-Hydroxy-2,3,4,5-tetrahydrodipicolinate + NADH + H+ (R04198, EC 1.17.1.8). Catalysed by 4-hydroxy-tetrahydrodipicolinate reductase: Mpop_2435.
* (2S,4S)-4-Hydroxy-2,3,4,5-tetrahydrodipicolinate => 2,3,4,5-Tetrahydrodipicolinate. 2,3,4,5-Tetrahydrodipicolinate + NADP+ + H2O <=> (2S,4S)-4-Hydroxy-2,3,4,5-tetrahydrodipicolinate + NADPH + H+ (R04199, EC 1.17.1.8). Catalysed by 4-hydroxy-tetrahydrodipicolinate reductase: Mpop_2435.

Other genes on the map
* Mpop_2824: aspartate-semialdehyde dehydrogenase [K00133; EC 1.2.1.11]
